# RNA biosynthesis > transcriptional regulation > transcription factor (PHD)

Organism: Arabidopsis thaliana
Source: MapMan bin assignment (PLAZA 5.0)

Genes assigned to this bin (9):
- AT1G33420 (RING/FYVE/PHD zinc finger superfamily protein)
- AT5G12400 (PHD-finger and DNA binding domain-containing protein)
- AT2G01810 (RING/FYVE/PHD zinc finger superfamily protein)
- ATMG00550
- AT5G22760 (PHD finger family protein)
- MS1 (RING/FYVE/PHD zinc finger superfamily protein)
- MMD1 (RING/FYVE/PHD zinc finger superfamily protein)
- PTM (PHD type transcription factor with transmembrane domain protein (PTM))
- AT2G07714 (transcription factor-like protein)

Identifier: 15.5.29
Parent bin: RNA biosynthesis > transcriptional regulation
